EMBL GEMs Corallococcus coralloides DSM 2259: Glycine and Serine Metabolism
Organism: Corallococcus coralloides DSM 2259
10 reactions and 15 genes.
The model file names no subsystems; reactions are grouped by the subsystem or pathway that their identifiers have in BiGG, VMH, KEGG or MetaCyc, so a group may be only a fragment of its pathway.

1. Alanine glyoxylate aminotransferase  irreversible, EC 2.6.1.44
   L-Alanine + Glyoxylate ⇌ Glycine + Pyruvate  (cytosol)
   Genes: WP_043322433.1

2. Glycine hydroxymethyltransferase, reversible, EC 2.1.2.1
   L-Serine + 5,6,7,8-Tetrahydrofolate ⇌ Glycine + H2O + 5,10-Methylenetetrahydrofolate  (cytosol)
   Genes: WP_014395455.1

3. Glycine C-acetyltransferase, EC 2.3.1.37
   Acetyl-CoA + Glycine ⇌ L-2-Amino-3-oxobutanoate + CoA  (cytosol)
   Genes: WP_014399610.1 or WP_043321615.1 or WP_043323582.1

4. D-serine dehydrogenase
   NADP+ + D-Serine ⇌ 2-Aminomalonate semialdehyde + H+ + NADPH  (cytosol)
   Genes: WP_014400402.1

5. L-serine dehydrogenase, EC 1.1.1.276
   NADP+ + L-Serine ⇌ 2-Aminomalonate semialdehyde + H+ + NADPH  (cytosol)
   Genes: WP_014399474.1 or WP_014400402.1

6. Glycerate kinase, EC 2.7.1.31
   ATP + (R)-Glycerate → D-Glycerate 2-phosphate + ADP + H+  (cytosol)
   Genes: WP_014398854.1

7. Phosphoglycerate dehydrogenase, EC 1.1.1.95
   3-Phospho-D-glycerate + NAD+ → 3-Phosphohydroxypyruvate + H+ + NADH  (cytosol)
   Genes: WP_014395809.1 or WP_043322203.1

8. Phosphoserine transaminase, EC 2.6.1.52
   3-Phosphohydroxypyruvate + L-Glutamate → 2-Oxoglutarate + O-Phospho-L-serine  (cytosol)
   Genes: WP_014396118.1

9. Phosphoserine phosphatase (L-serine), EC 3.1.3.3
   H2O + O-Phospho-L-serine → Phosphate + L-Serine  (cytosol)
   Genes: WP_014393879.1 or WP_043322704.1

10. L-serine deaminase, EC 4.3.1.19
   L-Serine → Ammonium + Pyruvate  (cytosol)
   Genes: WP_043324120.1 or WP_043324182.1